# Ribosome - Streptomyces ambofaciens
KEGG pathway samb03010
Organism: Streptomyces ambofaciens (Prokaryotes > Bacteria > Actinomycetota > Streptomyces)
Projected from a reference pathway through KEGG orthologs, so not all of it need apply to this organism.
Class: Genetic Information Processing > Translation

## Genes
- rpsA (SAM23877_2081): 30S ribosomal protein S1 [K02945]
- rpsB (SAM23877_5364): 30S ribosomal protein S2 [K02967]
- rpsC (SAM23877_4504): 30S ribosomal subunit protein S3 [K02982]
- rpsD (SAM23877_1557): 30S ribosomal protein S4 [K02986]
- rpsE (SAM23877_4515): 30S ribosomal protein S5 [K02988]
- rpsF (SAM23877_3750): 30S ribosomal protein S6 [K02990]
- rpsG (SAM23877_4479): 30S ribosomal subunit protein S7 [K02992]
- rpsH (SAM23877_4512): 30S ribosomal subunit protein S8 [K02994]
- rpsI (SAM23877_4530): 30S ribosomal protein S9 [K02996]
- rpsJ (SAM23877_4497): 30S ribosomal subunit protein S10 [K02946]
- rpsK (SAM23877_4523): 30S ribosomal subunit protein S11 [K02948]
- rpsL (SAM23877_4478): 30S ribosomal protein S12 [K02950]
- rpsM (SAM23877_4522): 30S ribosomal subunit protein S13 [K02952]
- rpsZ (SAM23877_4511): 30S ribosomal protein S14 type Z [K02954]
- rpsN (SAM23877_4135): 30S ribosomal protein S14 [K02954]
- rpsO (SAM23877_5438): 30S ribosomal subunit protein S15 [K02956]
- rpsP (SAM23877_5347): 30S ribosomal protein S16 [K02959]
- rpsQ (SAM23877_4507): 30S ribosomal subunit protein S17 [K02961]
- rpsR (SAM23877_4140): 30S ribosomal protein S18 2 [K02963]
- rpsR (SAM23877_3748): 30S ribosomal subunit protein S18 [K02963]
- rpsS (SAM23877_4502): 30S ribosomal protein S19 [K02965]
- rpsT (SAM23877_2609): 30S ribosomal protein S20 [K02968]
- rplA (SAM23877_4468): 50S ribosomal subunit protein L1 [K02863]
- rplB (SAM23877_4501): 50S ribosomal subunit protein L2 [K02886]
- rplC (SAM23877_4498): 50S ribosomal subunit protein L3 [K02906]
- rplD (SAM23877_4499): 50S ribosomal protein L4 [K02926]
- rplE (SAM23877_4510): 50S ribosomal protein L5 [K02931]
- rplF (SAM23877_4513): 50S ribosomal subunit protein L6 [K02933]
- SAM23877_3486: Ribosomal protein L7/L12 [K02935]
- rplL (SAM23877_4472): 50S ribosomal subunit protein L7/L12 [K02935]
- rplI (SAM23877_3747): 50S ribosomal protein L9 [K02939]
- rplJ (SAM23877_4471): 50S ribosomal protein L10 [K02864]
- rplK (SAM23877_4467): 50S ribosomal protein L11 [K02867]
- rplM (SAM23877_4529): 50S ribosomal subunit protein L13 [K02871]
- rplN (SAM23877_4508): 50S ribosomal protein L14 [K02874]
- rplO (SAM23877_4517): 50S ribosomal protein L15 [K02876]
- rplP (SAM23877_4505): 50S ribosomal subunit protein L16 [K02878]
- rplQ (SAM23877_4525): 50S ribosomal protein L17 [K02879]
- rplR (SAM23877_4514): 50S ribosomal subunit protein L18 [K02881]
- rplS (SAM23877_5351): 50S ribosomal protein L19 [K02884]
- rplT (SAM23877_1654): 50S ribosomal subunit protein L20 [K02887]
- rplU (SAM23877_2645): 50S ribosomal protein L21 [K02888]
- rplV (SAM23877_4503): 50S ribosomal subunit protein L22 [K02890]
- rplW (SAM23877_4500): 50S ribosomal protein L23 [K02892]
- rplX (SAM23877_4509): 50S ribosomal subunit protein L24 [K02895]
- rplY (SAM23877_3173): 50S ribosomal protein L25 [K02897]
- rpmA (SAM23877_2644): 50S ribosomal subunit protein L27 [K02899]
- rpmB (SAM23877_4136): 50S ribosomal subunit protein L28 [K02902]
- rpmC (SAM23877_4506): 50S ribosomal protein L29 [K02904]
- rpmD (SAM23877_4516): 50S ribosomal subunit protein L30 [K02907]
- rpmE2 (SAM23877_4138): 50S ribosomal protein L31 type B 2 [K02909]
- rpmE (SAM23877_5104): 50S ribosomal subunit protein L31 [K02909]
- ykgM (SAM23877_1233): putative ribosomal protein [K02909]
- rpmF (SAM23877_0373): 50S ribosomal protein L32-2 [K02911]
- rpmG (SAM23877_4137): 50S ribosomal subunit protein L33 [K02913]
- rpmG (SAM23877_4455): 50S ribosomal protein L33 2 [K02913]
- rpmG (SAM23877_6950): 50S ribosomal protein L33 3 [K02913]
- rpmH (SAM23877_3778): 50S ribosomal subunit protein L34 [K02914]
- rpmI (SAM23877_1655): 50S ribosomal subunit protein L35 [K02916]
- SAM23877_16srRNA3: 16S ribosomal RNA [K01977]
- SAM23877_16srRNA5: 16S ribosomal RNA [K01977]
- SAM23877_16srRNA4: 16S ribosomal RNA [K01977]
- SAM23877_16srRNA6: 16S ribosomal RNA [K01977]
- SAM23877_16srRNA1: 16S ribosomal RNA [K01977]
- SAM23877_16srRNA2: 16S ribosomal RNA [K01977]
- SAM23877_23srRNA1: 23S ribosomal RNA [K01980]
- SAM23877_23srRNA5: 23S ribosomal RNA [K01980]
- SAM23877_23srRNA6: 23S ribosomal RNA [K01980]
- SAM23877_23srRNA4: 23S ribosomal RNA [K01980]
- SAM23877_23srRNA3: 23S ribosomal RNA [K01980]
- SAM23877_23srRNA2: 23S ribosomal RNA [K01980]
- SAM23877_5srRNA5: 5S ribosomal RNA [K01985]
- SAM23877_5srRNA1: 5S ribosomal RNA [K01985]
- SAM23877_5srRNA4: 5S ribosomal RNA [K01985]
- SAM23877_5srRNA3: 5S ribosomal RNA [K01985]
- SAM23877_5srRNA2: 5S ribosomal RNA [K01985]
